alpha-Linolenic acid metabolism in unclassified Prevotella (metagenomic species pangenome msp_0137)
Subsystem of Gut microbiome atlas model msp_0137, a genome-scale metabolic model of unclassified Prevotella (metagenomic species pangenome msp_0137). It holds 3 reactions.
The model file names no subsystems; reactions are grouped by the subsystem or pathway that their identifiers have in BiGG, VMH, KEGG or MetaCyc, so a group may be only a fragment of its pathway.

1. rxn07679, EC 4.2.1.17, 4.2.1.74
   H2O + trans-2-Enoyl-OPC8-CoA -> 3-Hydroxy-OPC8-CoA  (cytosol)

2. rxn07683, EC 4.2.1.17, 4.2.1.74
   H2O + trans-2-Enoyl-OPC6-CoA -> 3-Hydroxy-OPC6-CoA  (cytosol)

3. rxn07687, EC 4.2.1.17, 4.2.1.74
   H2O + trans-2-Enoyl-OPC4-CoA -> 3-Hydroxy-OPC4-CoA  (cytosol)